Cyanoamino acid metabolism - Streptococcus dysgalactiae subsp. equisimilis RE378
KEGG pathway sda00460
Organism: Streptococcus dysgalactiae subsp. equisimilis RE378 (Prokaryotes > Bacteria > Bacilli > Streptococcus)
Derived from the reference map by orthology, which does not show that the pathway is active here.
Class: Metabolism > Metabolism of other amino acids

[Reactions]
  L-Aspartate => L-Asparagine. ATP + L-Aspartate + Ammonia <=> AMP + Diphosphate + L-Asparagine (R00483, EC 6.3.1.1). Catalysed by aspartate--ammonia ligase: asnA (GGS_1402).
  L-Asparagine => L-Aspartate. L-Asparagine + H2O <=> L-Aspartate + Ammonia (R00485, EC 3.5.1.1). Catalysed by L-asparaginase: asnB (GGS_1666).
  Glycine <=> L-Serine. 5,10-Methylenetetrahydrofolate + Glycine + H2O <=> Tetrahydrofolate + L-Serine (R00945, EC 2.1.2.1). Catalysed by glycine hydroxymethyltransferase: glyA (GGS_0880).
